Organism: Sorghum bicolor
Source: MapMan bin assignment (PLAZA 5.0)

Genes assigned to this bin (1):
- LOC8075878 (ubiquitin-like-conjugating enzyme ATG10)

MapMan bin: Protein homeostasis > autophagy > phagophore expansion > ATG12-ATG5-ATG16 conjugation system > ATG12-conjugation E2 protein (ATG10)
Identifier: 19.3.3.3.4
Parent bin: Protein homeostasis > autophagy > phagophore expansion > ATG12-ATG5-ATG16 conjugation system
